Carbohydrate-active enzymes of one genome, by CAZy family (locus or protein name [GenBank protein]).
Glycoside Hydrolases (GH) in 44 proteins; GlycosylTransferases (GT) in 55 proteins; Polysaccharide Lyases (PL) in 2 proteins; Carbohydrate Esterases (CE) in 3 proteins; Carbohydrate-Binding Modules (CBM) in 11 proteins

GH1
  F1C15_10215 [QNE44134.1]
GH2
  F1C15_02770 [QNE45102.1]
  F1C15_08280 [QNE43799.1]
GH3
  F1C15_09960 [QNE44093.1]
  F1C15_13040 [QNE44618.1]
GH6
  F1C15_09420 [QNE43996.1]
  F1C15_11370 [QNE44330.1]
GH8
  F1C15_04440 [QNE43162.1]
GH13
  F1C15_08270 [QNE43797.1]
  F1C15_14815 [QNE44915.1]
  F1C15_12695 [QNE44557.1]
  F1C15_04420 (TreY) [QNE43158.1]
  F1C15_13375 [QNE44674.1]
  F1C15_14830 (GlgX) [QNE44918.1]
  F1C15_02075 (TreS) [QNE42777.1]
GH15
  F1C15_00285 [QNE42473.1]
  F1C15_03745 [QNE43042.1]
GH16
  F1C15_12740 [QNE44565.1]
GH30+CBM13
  F1C15_11480 [QNE44347.1]
GH31
  F1C15_10540 (YicI) [QNE44193.1]
GH36
  F1C15_10860 [QNE44241.1]
GH39+CBM35
  F1C15_06940 [QNE45211.1]
GH42
  F1C15_05075 [QNE43269.1]
  F1C15_01120 [QNE42618.1]
GH43
  F1C15_09935 [QNE44089.1]
GH51
  F1C15_05635 [QNE43362.1]
GH65
  F1C15_02810 [QNE42895.1]
GH81
  F1C15_07965 [QNE43745.1]
GH114
  F1C15_11210 [QNE44304.1]
GH127
  F1C15_06915 [QNE43572.1]
GH130
  F1C15_06855 [QNE43563.1]
  F1C15_06880 [QNE43566.1]
GH176
  F1C15_10760 [QNE44225.1]
GH184
  F1C15_02740 [QNE42883.1]
  F1C15_15815 [QNE45437.1]
GHnc
  F1C15_06340 [QNE43476.1]
GHnc+CBM50
  F1C15_10175 [QNE44128.1]
GT1
  F1C15_03890 [QNE43068.1]
  F1C15_11860 [QNE44414.1]
GT2
  F1C15_06475 [QNE43498.1]
  F1C15_14925 [QNE44936.1]
  F1C15_01260 [QNE42638.1]
  F1C15_05435 (fragment) [QNE43328.1]
  F1C15_14180 [QNE45354.1]
  F1C15_01210 [QNE45060.1]
  F1C15_14190 [QNE44808.1]
  F1C15_15175 [QNE44979.1]
  F1C15_04725 [QNE43208.1]
  F1C15_15180 [QNE45374.1]
  F1C15_15170 [QNE45373.1]
  F1C15_04455 [QNE45148.1]
  F1C15_14125 [QNE45352.1]
  F1C15_12725 [QNE44562.1]
  F1C15_14215 (fragment) [QNE45356.1]
  F1C15_06045 [QNE43428.1]
  F1C15_14930 [QNE44937.1]
  F1C15_04430 [QNE43160.1]
  F1C15_14170 [QNE45353.1]
  F1C15_15515 [QNE45466.1]
GT4
  F1C15_06075 (fragment) [QNE45192.1]
  F1C15_06085 [QNE43434.1]
  F1C15_11865 [QNE44415.1]
  F1C15_10460 [QNE44178.1]
  F1C15_14090 [QNE44791.1]
  F1C15_12730 [QNE44563.1]
  F1C15_02085 [QNE42778.1]
  F1C15_14920 [QNE44935.1]
  F1C15_02055 (GlgA) [QNE42773.1]
  F1C15_06595 [QNE43519.1]
  F1C15_13950 [QNE44765.1]
  F1C15_14160 [QNE44804.1]
  F1C15_10375 [QNE44161.1]
  F1C15_14915 [QNE44934.1]
  F1C15_14165 [QNE44805.1]
  F1C15_02725 (fragment) [QNE45101.1]
  F1C15_00600 [QNE45047.1]
  F1C15_14130 [QNE44798.1]
  F1C15_01190 [QNE42628.1]
GT9
  F1C15_09660 [QNE45265.1]
GT20
  F1C15_14425 (OtsA) [QNE44849.1]
GT26
  F1C15_06040 [QNE43427.1]
GT28
  F1C15_02480 [QNE42838.1]
GT39
  F1C15_05535 [QNE43346.1]
GT51
  F1C15_13785 [QNE44736.1]
GT119
  F1C15_02485 (FtsW) [QNE42839.1]
  F1C15_08975 [QNE43915.1]
GT121
  F1C15_10405 [QNE44167.1]
GT133
  F1C15_10370 [QNE44160.1]
GTnc
  F1C15_09830 (fragment) [QNE45267.1]
  F1C15_04715 [QNE43206.1]
  F1C15_14245 [QNE44816.1]
  F1C15_09570 [QNE44026.1]
PL31
  F1C15_05725 [QNE43378.1]
  F1C15_05155 [QNE45167.1]
CE8+CE8+CE8+CE8
  F1C15_12480 [QNE44523.1]
CE9
  F1C15_06980 (fragment) [QNE45212.1]
CE14
  F1C15_05265 (McA) [QNE43300.1]
CBM32+GH3+CBM11+CBM11
  F1C15_12295 [QNE44491.1]
CBM48+GH13
  F1C15_04415 (GlgX) [QNE43157.1]
  F1C15_14810 (GlgB) [QNE44914.1]
  F1C15_11415 (GlgX) [QNE44336.1]
  F1C15_04425 (TreZ) [QNE43159.1]
CBM50+CBM50+CBM50+GH184
  F1C15_02545 [QNE42849.1]
CBM61+GH53
  F1C15_05080 [QNE43270.1]

Together, these records describe Frigoribacterium sp. NBH87.